Pathway: Citrate cycle (TCA cycle) - Tenacibaculum pacificus
KEGG pathway tpac00020
Organism: Tenacibaculum pacificus (Prokaryotes > Bacteria > Bacteroidota > Tenacibaculum)
Projected from a reference pathway through KEGG orthologs, so not all of it need apply to this organism.
Class: Metabolism > Carbohydrate metabolism

The citrate cycle (TCA cycle, Krebs cycle) is an important aerobic pathway for the final steps of the oxidation of carbohydrates and fatty acids. The cycle starts with acetyl-CoA, the activated form of acetate, derived from glycolysis and pyruvate oxidation for carbohydrates and from beta oxidation of fatty acids. The two-carbon acetyl group in acetyl-CoA is transferred to the four-carbon compound of oxaloacetate to form the six-carbon compound of citrate. In a series of reactions two carbons in citrate are oxidized to CO2 and the reaction pathway supplies NADH for use in the oxidative phosphorylation and other metabolic processes. The pathway also supplies important precursor metabolites including 2-oxoglutarate. At the end of the cycle the remaining four-carbon part is transformed back to oxaloacetate. According to the genome sequence data, many organisms seem to lack genes for the full cycle, but contain genes for specific segments.

## Citrate cycle, first carbon oxidation, oxaloacetate => 2-oxoglutarate (module M00010, complete in this genome)
1) Oxaloacetate + Acetyl-CoA <=> Citrate. Citrate + CoA <=> Acetyl-CoA + H2O + Oxaloacetate (R00351, EC 2.3.3.1). Catalysed by citrate synthase: PG913_09085.
2) Citrate <=> Isocitrate. Citrate <=> cis-Aconitate + H2O (R01325, EC 4.2.1.3). Catalysed by aconitate hydratase 2 / 2-methylisocitrate dehydratase: PG913_05480. Then: Isocitrate <=> cis-Aconitate + H2O (R01900, EC 4.2.1.3). Catalysed by aconitate hydratase 2 / 2-methylisocitrate dehydratase: PG913_05480. Alternatively: Citrate <=> Isocitrate (R01324, EC 4.2.1.3). Catalysed by aconitate hydratase 2 / 2-methylisocitrate dehydratase: PG913_05480.
3) Isocitrate => 2-Oxoglutarate. Isocitrate + NADP+ <=> Oxalosuccinate + NADPH + H+ (R01899, EC 1.1.1.42). Catalysed by isocitrate dehydrogenase: PG913_07900. Then: Oxalosuccinate <=> 2-Oxoglutarate + CO2 (R00268, EC 1.1.1.42). Catalysed by isocitrate dehydrogenase: PG913_07900. Alternatively: Isocitrate + NADP+ <=> 2-Oxoglutarate + CO2 + NADPH + H+ (R00267, EC 1.1.1.42). Catalysed by isocitrate dehydrogenase: PG913_07900.

## Pyruvate oxidation, pyruvate => acetyl-CoA (module M00307, complete in this genome)
1) Pyruvate + Thiamin diphosphate => 2-(alpha-Hydroxyethyl)thiamine diphosphate. Pyruvate + Thiamin diphosphate <=> 2-(alpha-Hydroxyethyl)thiamine diphosphate + CO2 (R00014, EC 1.2.4.1). Catalysed by pyruvate dehydrogenase E1 component subunit alpha: pdhA (PG913_10215); pyruvate dehydrogenase E1 component subunit beta: PG913_11395.
2) 2-(alpha-Hydroxyethyl)thiamine diphosphate + Enzyme N6-(lipoyl)lysine <=> [Dihydrolipoyllysine-residue acetyltransferase] S-acetyldihydrolipoyllysine + Thiamin diphosphate (R03270, EC 1.2.4.1). Catalysed by pyruvate dehydrogenase E1 component subunit alpha: pdhA; pyruvate dehydrogenase E1 component subunit beta: PG913_11395.
3) [Dihydrolipoyllysine-residue acetyltransferase] S-acetyldihydrolipoyllysine <=> Acetyl-CoA + Enzyme N6-(dihydrolipoyl)lysine. Acetyl-CoA + Enzyme N6-(dihydrolipoyl)lysine <=> CoA + [Dihydrolipoyllysine-residue acetyltransferase] S-acetyldihydrolipoyllysine (R02569, EC 2.3.1.12). Catalysed by pyruvate dehydrogenase E2 component (dihydrolipoyllysine-residue acetyltransferase): PG913_10220.
- Alternative to steps 1-3: Pyruvate => Acetyl-CoA. Pyruvate + CoA + NAD+ <=> Acetyl-CoA + CO2 + NADH + H+ (R00209, EC 1.2.1.104). Catalysed by pyruvate dehydrogenase E1 component subunit alpha: pdhA; pyruvate dehydrogenase E1 component subunit beta: PG913_11395; dihydrolipoyl dehydrogenase: lpdA (PG913_04650), lpdA (PG913_10380); pyruvate dehydrogenase E2 component (dihydrolipoyllysine-residue acetyltransferase): PG913_10220.
4) Enzyme N6-(dihydrolipoyl)lysine <=> Enzyme N6-(lipoyl)lysine. Enzyme N6-(dihydrolipoyl)lysine + NAD+ <=> Enzyme N6-(lipoyl)lysine + NADH + H+ (R07618, EC 1.8.1.4). Catalysed by dihydrolipoyl dehydrogenase: lpdA.

## Citrate cycle (TCA cycle, Krebs cycle) (module M00009, partly present)
1) Acetyl-CoA + Oxaloacetate <=> Citrate. Reaction R00351 (PG913_09085), as in step 1 of module M00010.
2) Citrate <=> Isocitrate. Reaction R01325 (PG913_05480), as in step 2 of module M00010. Then: Reaction R01900 (PG913_05480), as in step 2 of module M00010. Alternatively: Reaction R01324 (PG913_05480), as in step 2 of module M00010.
3) Isocitrate => 2-Oxoglutarate. Reaction R01899 (PG913_07900), as in step 3 of module M00010. Then: Reaction R00268 (PG913_07900), as in step 3 of module M00010. Alternatively: Reaction R00267 (PG913_07900), as in step 3 of module M00010.
4) 2-Oxoglutarate + Enzyme N6-(lipoyl)lysine => [Dihydrolipoyllysine-residue succinyltransferase] S-succinyldihydrolipoyllysine. 2-Oxoglutarate + Thiamin diphosphate <=> 3-Carboxy-1-hydroxypropyl-ThPP + CO2 (R00621, EC 1.2.4.2). Catalysed by 2-oxoglutarate dehydrogenase E1 component: PG913_01260. Then: 3-Carboxy-1-hydroxypropyl-ThPP + Enzyme N6-(lipoyl)lysine <=> [Dihydrolipoyllysine-residue succinyltransferase] S-succinyldihydrolipoyllysine + Thiamin diphosphate (R03316, EC 1.2.4.2). Catalysed by 2-oxoglutarate dehydrogenase E1 component: PG913_01260. Alternatively: 2-Oxoglutarate + Enzyme N6-(lipoyl)lysine <=> [Dihydrolipoyllysine-residue succinyltransferase] S-succinyldihydrolipoyllysine + CO2 (R01700, EC 1.2.4.2). Catalysed by 2-oxoglutarate dehydrogenase E1 component: PG913_01260.
5) [Dihydrolipoyllysine-residue succinyltransferase] S-succinyldihydrolipoyllysine <=> Succinyl-CoA + Enzyme N6-(dihydrolipoyl)lysine. Succinyl-CoA + Enzyme N6-(dihydrolipoyl)lysine <=> CoA + [Dihydrolipoyllysine-residue succinyltransferase] S-succinyldihydrolipoyllysine (R02570, EC 2.3.1.61). Catalysed by 2-oxoglutarate dehydrogenase E2 component (dihydrolipoamide succinyltransferase): odhB (PG913_01265), PG913_07755.
6) Enzyme N6-(dihydrolipoyl)lysine <=> Enzyme N6-(lipoyl)lysine. Reaction R07618 (lpdA), as in step 4 of module M00307.
7) Succinyl-CoA <=> Succinate. ATP + Succinate + CoA <=> ADP + Orthophosphate + Succinyl-CoA (R00405, EC 6.2.1.5). Catalysed by succinyl-CoA synthetase alpha subunit: sucD (PG913_05085); succinyl-CoA synthetase beta subunit: sucC (PG913_04160).
8) Succinate <=> Fumarate. Quinone + Succinate <=> Hydroquinone + Fumarate (R02164, EC 1.3.5.1). Catalysed by succinate dehydrogenase flavoprotein subunit: PG913_12630; succinate dehydrogenase iron-sulfur subunit: PG913_12635; succinate dehydrogenase cytochrome b subunit: PG913_12625.
9) Fumarate <=> (S)-Malate. Reaction R01082. No gene is listed for this step.
10) (S)-Malate <=> Oxaloacetate. (S)-Malate + NAD+ <=> Oxaloacetate + NADH + H+ (R00342, EC 1.1.1.37). Catalysed by malate dehydrogenase: mdh (PG913_10060).

## Further reactions
- Oxaloacetate => Phosphoenolpyruvate. ATP + Oxaloacetate <=> ADP + Phosphoenolpyruvate + CO2 (R00341, EC 4.1.1.49). Catalysed by phosphoenolpyruvate carboxykinase (ATP): pckA (PG913_10600).

## Compounds on the reference map, across all species
Pyruvate; Acetyl-CoA; 2-Oxoglutarate; Oxaloacetate; Succinate; Thiamin diphosphate; Phosphoenolpyruvate; Succinyl-CoA; Fumarate; (S)-Malate; Citrate; Isocitrate; cis-Aconitate; 2-(alpha-Hydroxyethyl)thiamine diphosphate; Oxalosuccinate; 3-Carboxy-1-hydroxypropyl-ThPP; Enzyme N6-(lipoyl)lysine; Enzyme N6-(dihydrolipoyl)lysine; [Dihydrolipoyllysine-residue succinyltransferase] S-succinyldihydrolipoyllysine; [Dihydrolipoyllysine-residue acetyltransferase] S-acetyldihydrolipoyllysine

## Modules complete in this genome
- Citrate cycle, first carbon oxidation, oxaloacetate => 2-oxoglutarate (M00010)
- Gluconeogenesis, oxaloacetate => fructose-6P (M00003)
- Pyruvate oxidation, pyruvate => acetyl-CoA (M00307)

## Related pathways
- Glycolysis / Gluconeogenesis; Ascorbate and aldarate metabolism; Fatty acid biosynthesis; Fatty acid degradation; Oxidative phosphorylation; Arginine biosynthesis; Alanine, aspartate and glutamate metabolism; Valine, leucine and isoleucine degradation; Tyrosine metabolism; D-Amino acid metabolism; Glyoxylate and dicarboxylate metabolism
